A KEGG organism pathway
Organism: Acanthaster planci (crown-of-thorns starfish) (Eukaryotes > Animals > other Deuterostomes > Echinoderms)
Derived from the reference map by orthology, which does not show that the pathway is active here.

## Reaction sequence 1
Step 1: Pyruvate + Thiamin diphosphate => 2-(alpha-Hydroxyethyl)thiamine diphosphate. Pyruvate + Thiamin diphosphate <=> 2-(alpha-Hydroxyethyl)thiamine diphosphate + CO2 (R00014, EC 1.2.4.1). Catalysed by pyruvate dehydrogenase E1 component subunit alpha: 110974400; pyruvate dehydrogenase E1 component subunit beta: pdhb (110986929).
Step 2: 2-(alpha-Hydroxyethyl)thiamine diphosphate + Enzyme N6-(lipoyl)lysine <=> [Dihydrolipoyllysine-residue acetyltransferase] S-acetyldihydrolipoyllysine + Thiamin diphosphate (R03270, EC 1.2.4.1). Catalysed by pyruvate dehydrogenase E1 component subunit alpha: 110974400; pyruvate dehydrogenase E1 component subunit beta: pdhb.
Step 3: [Dihydrolipoyllysine-residue acetyltransferase] S-acetyldihydrolipoyllysine => Acetyl-CoA + Enzyme N6-(dihydrolipoyl)lysine. Acetyl-CoA + Enzyme N6-(dihydrolipoyl)lysine <=> CoA + [Dihydrolipoyllysine-residue acetyltransferase] S-acetyldihydrolipoyllysine (R02569, EC 2.3.1.12). Catalysed by pyruvate dehydrogenase E2 component (dihydrolipoyllysine-residue acetyltransferase): dlat (110975296).
Alternative to steps 1-3: Pyruvate => Acetyl-CoA. Pyruvate + CoA + NAD+ <=> Acetyl-CoA + CO2 + NADH + H+ (R00209, EC 1.2.1.104). Catalysed by pyruvate dehydrogenase E1 component subunit alpha: 110974400; pyruvate dehydrogenase E1 component subunit beta: pdhb; dihydrolipoyl dehydrogenase: dld (110983680); pyruvate dehydrogenase E2 component (dihydrolipoyllysine-residue acetyltransferase): dlat.
Step 4: Enzyme N6-(dihydrolipoyl)lysine <=> Enzyme N6-(lipoyl)lysine. Enzyme N6-(dihydrolipoyl)lysine + NAD+ <=> Enzyme N6-(lipoyl)lysine + NADH + H+ (R07618, EC 1.8.1.4). Catalysed by dihydrolipoyl dehydrogenase: dld.

## Reaction sequence 2
Step 1: Glycine + Lipoylprotein <=> [Protein]-S8-aminomethyldihydrolipoyllysine + CO2 (R03425, EC 1.4.4.2). Catalysed by glycine cleavage system P protein (glycine dehydrogenase): gldc (110977417).
Step 2: [Protein]-S8-aminomethyldihydrolipoyllysine + Tetrahydrofolate <=> Dihydrolipoylprotein + 5,10-Methylenetetrahydrofolate + Ammonia (R04125, EC 2.1.2.10). Catalysed by glycine cleavage system T protein (aminomethyltransferase): amt (110986387).
Step 3: Dihydrolipoylprotein <=> Lipoylprotein. Dihydrolipoylprotein + NAD+ <=> Lipoylprotein + NADH + H+ (R03815, EC 1.8.1.4). Catalysed by dihydrolipoyl dehydrogenase: dld.
Step 4: From the substrate of step 2: Glycine + Tetrahydrofolate => Ammonia + 5,10-Methylenetetrahydrofolate. Glycine + Tetrahydrofolate + NAD+ <=> 5,10-Methylenetetrahydrofolate + Ammonia + CO2 + NADH + H+ (R01221, EC 1.4.1.27). Catalysed by glycine cleavage system P protein (glycine dehydrogenase): gldc; dihydrolipoyl dehydrogenase: dld; glycine cleavage system T protein (aminomethyltransferase): amt; glycine cleavage system H protein: gcsh (110981338).

## Reaction sequence 3
Step 1: Octanoyl-[acp] => [Glycine cleavage system H]-N6-octanoyl-L-lysine. Octanoyl-[acp] + Glycine cleavage system H <=> [Glycine cleavage system H]-N6-octanoyl-L-lysine + Acyl-carrier protein (R12428, EC 2.3.1.181). Catalysed by lipoyl(octanoyl) transferase 2: lipt2 (110983233).
Step 2: [Glycine cleavage system H]-N6-octanoyl-L-lysine => Dihydrolipoylprotein. [Glycine cleavage system H]-N6-octanoyl-L-lysine + [Fe-S] cluster scaffold protein carrying a [4Fe-4S]2+ cluster + 2 S-Adenosyl-L-methionine + 2 Reduced [2Fe-2S] ferredoxin + 8 H+ <=> Dihydrolipoylprotein + [Fe-S] cluster scaffold protein + 2 Hydrogen sulfide + 4 Fe2+ + 2 L-Methionine + 2 5'-Deoxyadenosine + 2 Oxidized [2Fe-2S] ferredoxin (R12424, EC 2.8.1.8). Catalysed by lipoyl synthase: 110989368.
Step 3: Dihydrolipoylprotein => Enzyme N6-(dihydrolipoyl)lysine. Dihydrolipoylprotein + Lipoyl-carrier protein E2 <=> Glycine cleavage system H + Enzyme N6-(dihydrolipoyl)lysine (R12432, EC 2.3.1.204). Catalysed by lipoyltransferase 1: lipt1 (110975397).

## Reaction sequence 4
Step 1: Octanoyl-[acp] => [Lipoyl-carrier protein E2]-N6-octanoyl-L-lysine. Octanoyl-[acp] + Lipoyl-carrier protein E2 <=> [Lipoyl-carrier protein E2]-N6-octanoyl-L-lysine + Acyl-carrier protein (R12427, EC 2.3.1.181). Catalysed by lipoyltransferase 1: lipt1.
Step 2: [Lipoyl-carrier protein E2]-N6-octanoyl-L-lysine => Enzyme N6-(dihydrolipoyl)lysine. [Lipoyl-carrier protein E2]-N6-octanoyl-L-lysine + [Fe-S] cluster scaffold protein carrying a [4Fe-4S]2+ cluster + 2 S-Adenosyl-L-methionine + 2 Reduced [2Fe-2S] ferredoxin + 8 H+ <=> Enzyme N6-(dihydrolipoyl)lysine + [Fe-S] cluster scaffold protein + 2 Hydrogen sulfide + 4 Fe2+ + 2 L-Methionine + 2 5'-Deoxyadenosine + 2 Oxidized [2Fe-2S] ferredoxin (R12423, EC 2.8.1.8). Catalysed by lipoyl synthase: 110989368.
Step 3: From the substrate of step 1: Octanoyl-[acp] => [Glycine cleavage system H]-N6-octanoyl-L-lysine. Reaction R12428 (lipt2), as in step 1 of reaction sequence 3.
Step 4: [Glycine cleavage system H]-N6-octanoyl-L-lysine => Dihydrolipoylprotein. Reaction R12424 (110989368), as in step 2 of reaction sequence 3.

## Further reactions
Links Enzyme N6-(dihydrolipoyl)lysine + 2-Methylpropanoyl-CoA and [Dihydrolipoyllysine-residue (2-methylpropanoyl)transferase] S-(2-methylpropanoyl)dihydrolipoyllysine. 2-Methylpropanoyl-CoA + Enzyme N6-(dihydrolipoyl)lysine <=> CoA + [Dihydrolipoyllysine-residue (2-methylpropanoyl)transferase] S-(2-methylpropanoyl)dihydrolipoyllysine (R02662, EC 2.3.1.168). Catalysed by 2-oxoisovalerate dehydrogenase E2 component (dihydrolipoyl transacylase): dbt (110982834).
Links Enzyme N6-(dihydrolipoyl)lysine + (S)-2-Methylbutanoyl-CoA and [Dihydrolipoyllysine-residue (2-methylpropanoyl)transferase] S-(2-methylbutanoyl)dihydrolipoyllysine. (S)-2-Methylbutanoyl-CoA + Enzyme N6-(dihydrolipoyl)lysine <=> CoA + [Dihydrolipoyllysine-residue (2-methylpropanoyl)transferase] S-(2-methylbutanoyl)dihydrolipoyllysine (R03174, EC 2.3.1.168). Catalysed by 2-oxoisovalerate dehydrogenase E2 component (dihydrolipoyl transacylase): dbt.
Links Enzyme N6-(dihydrolipoyl)lysine + 3-Methylbutanoyl-CoA and [Dihydrolipoyllysine-residue (2-methylpropanoyl)transferase] S-(3-methylbutanoyl)dihydrolipoyllysine. 3-Methylbutanoyl-CoA + Enzyme N6-(dihydrolipoyl)lysine <=> CoA + [Dihydrolipoyllysine-residue (2-methylpropanoyl)transferase] S-(3-methylbutanoyl)dihydrolipoyllysine (R04097, EC 2.3.1.168). Catalysed by 2-oxoisovalerate dehydrogenase E2 component (dihydrolipoyl transacylase): dbt.
2-Oxoglutarate + Thiamin diphosphate => 3-Carboxy-1-hydroxypropyl-ThPP. 2-Oxoglutarate + Thiamin diphosphate <=> 3-Carboxy-1-hydroxypropyl-ThPP + CO2 (R00621, EC 1.2.4.2). Catalysed by 2-oxoglutarate dehydrogenase E1 component: 110986840.
3-Carboxy-1-hydroxypropyl-ThPP + Enzyme N6-(lipoyl)lysine <=> [Dihydrolipoyllysine-residue succinyltransferase] S-succinyldihydrolipoyllysine + Thiamin diphosphate (R03316, EC 1.2.4.2). Catalysed by 2-oxoglutarate dehydrogenase E1 component: 110986840.
Links Thiamin diphosphate + 3-Methyl-2-oxobutanoic acid and 2-Methyl-1-hydroxypropyl-ThPP. 3-Methyl-2-oxobutanoic acid + Thiamin diphosphate <=> 2-Methyl-1-hydroxypropyl-ThPP + CO2 (R07599, EC 1.2.4.4). Catalysed by 2-oxoisovalerate dehydrogenase E1 component subunit alpha: bckdha (110990587); 2-oxoisovalerate dehydrogenase E1 component subunit beta: 110974428.
Links 2-Methyl-1-hydroxypropyl-ThPP + Enzyme N6-(lipoyl)lysine and Thiamin diphosphate + [Dihydrolipoyllysine-residue (2-methylpropanoyl)transferase] S-(2-methylpropanoyl)dihydrolipoyllysine. 2-Methyl-1-hydroxypropyl-ThPP + Enzyme N6-(lipoyl)lysine <=> [Dihydrolipoyllysine-residue (2-methylpropanoyl)transferase] S-(2-methylpropanoyl)dihydrolipoyllysine + Thiamin diphosphate (R07600, EC 1.2.4.4). Catalysed by 2-oxoisovalerate dehydrogenase E1 component subunit alpha: bckdha; 2-oxoisovalerate dehydrogenase E1 component subunit beta: 110974428.
Links Thiamin diphosphate + 4-Methyl-2-oxopentanoate and 3-Methyl-1-hydroxybutyl-ThPP. 4-Methyl-2-oxopentanoate + Thiamin diphosphate <=> 3-Methyl-1-hydroxybutyl-ThPP + CO2 (R07601, EC 1.2.4.4). Catalysed by 2-oxoisovalerate dehydrogenase E1 component subunit alpha: bckdha; 2-oxoisovalerate dehydrogenase E1 component subunit beta: 110974428.
Links 3-Methyl-1-hydroxybutyl-ThPP + Enzyme N6-(lipoyl)lysine and Thiamin diphosphate + [Dihydrolipoyllysine-residue (2-methylpropanoyl)transferase] S-(3-methylbutanoyl)dihydrolipoyllysine. 3-Methyl-1-hydroxybutyl-ThPP + Enzyme N6-(lipoyl)lysine <=> [Dihydrolipoyllysine-residue (2-methylpropanoyl)transferase] S-(3-methylbutanoyl)dihydrolipoyllysine + Thiamin diphosphate (R07602, EC 1.2.4.4). Catalysed by 2-oxoisovalerate dehydrogenase E1 component subunit alpha: bckdha; 2-oxoisovalerate dehydrogenase E1 component subunit beta: 110974428.
Links Thiamin diphosphate + (S)-3-Methyl-2-oxopentanoic acid and 2-Methyl-1-hydroxybutyl-ThPP. (S)-3-Methyl-2-oxopentanoic acid + Thiamin diphosphate <=> 2-Methyl-1-hydroxybutyl-ThPP + CO2 (R07603, EC 1.2.4.4). Catalysed by 2-oxoisovalerate dehydrogenase E1 component subunit alpha: bckdha; 2-oxoisovalerate dehydrogenase E1 component subunit beta: 110974428.
Links 2-Methyl-1-hydroxybutyl-ThPP + Enzyme N6-(lipoyl)lysine and Thiamin diphosphate + [Dihydrolipoyllysine-residue (2-methylpropanoyl)transferase] S-(2-methylbutanoyl)dihydrolipoyllysine. 2-Methyl-1-hydroxybutyl-ThPP + Enzyme N6-(lipoyl)lysine <=> [Dihydrolipoyllysine-residue (2-methylpropanoyl)transferase] S-(2-methylbutanoyl)dihydrolipoyllysine + Thiamin diphosphate (R07604, EC 1.2.4.4). Catalysed by 2-oxoisovalerate dehydrogenase E1 component subunit alpha: bckdha; 2-oxoisovalerate dehydrogenase E1 component subunit beta: 110974428.
Thiamin diphosphate + 2-Oxoadipate => 4-Carboxy-1-hydroxybutyryl-ThPP. 2-Oxoadipate + Thiamin diphosphate <=> 4-Carboxy-1-hydroxybutyryl-ThPP + CO2 (R13166, EC 1.2.4.-). Catalysed by 2-oxoadipate dehydrogenase E1 component: dhtkd1 (110979468).
4-Carboxy-1-hydroxybutyryl-ThPP + Enzyme N6-(lipoyl)lysine <=> [Dihydrolipoyllysine-residue succinyltransferase] S-glutaryldihydrolipoyllysine + Thiamin diphosphate (R13167, EC 1.2.4.-). Catalysed by 2-oxoadipate dehydrogenase E1 component: dhtkd1.
[Dihydrolipoyllysine-residue succinyltransferase] S-glutaryldihydrolipoyllysine => Enzyme N6-(dihydrolipoyl)lysine + Glutaryl-CoA. Glutaryl-CoA + Enzyme N6-(dihydrolipoyl)lysine <=> CoA + [Dihydrolipoyllysine-residue succinyltransferase] S-glutaryldihydrolipoyllysine (R02571, EC 2.3.1.61). Catalysed by 2-oxoglutarate dehydrogenase E2 component (dihydrolipoamide succinyltransferase): dlst (110975163).
[Dihydrolipoyllysine-residue succinyltransferase] S-succinyldihydrolipoyllysine => Succinyl-CoA + Enzyme N6-(dihydrolipoyl)lysine. Succinyl-CoA + Enzyme N6-(dihydrolipoyl)lysine <=> CoA + [Dihydrolipoyllysine-residue succinyltransferase] S-succinyldihydrolipoyllysine (R02570, EC 2.3.1.61). Catalysed by 2-oxoglutarate dehydrogenase E2 component (dihydrolipoamide succinyltransferase): dlst.
Lipoyl-AMP => Enzyme N6-(lipoyl)lysine. Lipoyl-AMP + Lipoyl-carrier protein E2 <=> Enzyme N6-(lipoyl)lysine + AMP (R12450). Catalysed by lipoyltransferase 1: lipt1.

This pathway is Lipoic acid metabolism - Acanthaster planci (crown-of-thorns starfish).
KEGG pathway aplc00785
Class: Metabolism > Metabolism of cofactors and vitamins

## Modules complete in this genome
Glycine cleavage system (M00621)
Pyruvate oxidation, pyruvate => acetyl-CoA (M00307)
Lipoic acid biosynthesis, eukaryotes, octanoyl-ACP => dihydrolipoyl-H (M00882)
Lipoic acid biosynthesis, animals and bacteria, octanoyl-ACP => dihydrolipoyl-H => dihydrolipoyl-E2 (M00883)
